Organism: Pisum sativum
Source: MapMan bin assignment (PLAZA 5.0)

Genes assigned to this bin (3):
- Psat0s3211g0080
- Psat2g082560
- Psat7g250040

MapMan bin: Photosynthesis > photophosphorylation > photosystem II > photosynthetic acclimation > thylakoid grana stacking > regulatory factor (CURT)
Identifier: 1.1.1.5.4.2
Parent bin: Photosynthesis > photophosphorylation > photosystem II > photosynthetic acclimation > thylakoid grana stacking
